Histidine metabolism in marine actinobacterium PHSC20C1
Subsystem of EMBL GEMs marine actinobacterium PHSC20C1, a genome-scale metabolic model of marine actinobacterium PHSC20C1. It holds 14 reactions and 15 genes.
The model file names no subsystems; reactions are grouped by the subsystem or pathway that their identifiers have in BiGG, VMH, KEGG or MetaCyc, so a group may be only a fragment of its pathway.

1. Allantoate amidinohydrolase  reversible, EC 3.5.3.4
   Allantoate + H2O <-> (-)-Ureidoglycolate + Urea  (cytosol)

2. Phosphoribosylpyrophosphate synthetase, EC 2.7.6.1
   ATP + Alpha-D-Ribose 5-phosphate <-> AMP + H+ + 5-Phospho-alpha-D-ribose 1-diphosphate  (cytosol)
   Genes: WP_009774141.1

3. ATP phosphoribosyltransferase, EC 2.4.2.17
   ATP + 5-Phospho-alpha-D-ribose 1-diphosphate -> Diphosphate + 1-(5-Phosphoribosyl)-ATP  (cytosol)
   Genes: WP_040799519.1

4. Phosphoribosyl-ATP pyrophosphatase, EC 3.6.1.31
   H2O + 1-(5-Phosphoribosyl)-ATP -> H+ + Diphosphate + 1-(5-Phosphoribosyl)-AMP  (cytosol)
   Genes: WP_009772238.1 or WP_009772241.1

5. Phosphoribosyl-AMP cyclohydrolase, EC 3.5.4.19
   H2O + 1-(5-Phosphoribosyl)-AMP -> 1-(5-Phosphoribosyl)-5-[(5-phosphoribosylamino)methylideneamino]imidazole-4-carboxamide  (cytosol)
   Genes: WP_009772238.1

6. 1-(5-phosphoribosyl)-5-[(5-phosphoribosylamino)methylideneamino)imidazole-4-carboxamide isomerase, EC 5.3.1.16
   1-(5-Phosphoribosyl)-5-[(5-phosphoribosylamino)methylideneamino]imidazole-4-carboxamide <-> 5-[(5-phospho-1-deoxyribulos-1-ylamino)methylideneamino]-1-(5-phosphoribosyl)imidazole-4-carboxamide  (cytosol)
   Genes: WP_009771938.1

7. Imidazole-glycerol-3-phosphate synthase, EC 4.1.3.-
   L-Glutamine + 5-[(5-phospho-1-deoxyribulos-1-ylamino)methylideneamino]-1-(5-phosphoribosyl)imidazole-4-carboxamide -> 5-Amino-1-(5-Phospho-D-ribosyl)imidazole-4-carboxamide + D-erythro-1-(Imidazol-4-yl)glycerol 3-phosphate + L-Glutamate + H+  (cytosol)
   Genes: WP_009772239.1

8. Imidazoleglycerol-phosphate dehydratase, EC 4.2.1.19
   D-erythro-1-(Imidazol-4-yl)glycerol 3-phosphate -> H2O + 3-(Imidazol-4-yl)-2-oxopropyl phosphate  (cytosol)
   Genes: WP_009771936.1

9. Histidinol-phosphate transaminase, EC 2.6.1.9
   L-Glutamate + 3-(Imidazol-4-yl)-2-oxopropyl phosphate -> 2-Oxoglutarate + L-Histidinol phosphate  (cytosol)
   Genes: WP_009771935.1 or WP_009773565.1

10. Histidinol-phosphatase, EC 3.1.3.15
   H2O + L-Histidinol phosphate -> L-Histidinol + Phosphate  (cytosol)
   Genes: WP_009771754.1

11. Histidinol dehydrogenase, EC 1.1.1.23
   H2O + L-Histidinol + 2 NAD+ -> 3 H+ + L-Histidine + 2 NADH  (cytosol)
   Genes: WP_009772091.1

12. Histidase r, EC 4.3.1.3
   L-Histidine -> Ammonium + Urocanate  (cytosol)
   Genes: WP_009773136.1 or WP_009773332.1

13. Urocanase, EC 4.2.1.49
   H2O + Urocanate -> 4-Imidazolone-5-propanoate  (cytosol)
   Genes: WP_009773135.1

14. Imidazolonepropionase, EC 3.5.2.7
   H2O + 4-Imidazolone-5-propanoate -> H+ + N-Formimidoyl-L-glutamate  (cytosol)
   Genes: WP_009773133.1

Genes: WP_040799519.1, WP_009773136.1, WP_009773332.1, WP_009772091.1, WP_009771754.1, WP_009771935.1, WP_009773565.1, WP_009772239.1, WP_009771936.1, WP_009773133.1, WP_009772238.1, WP_009772241.1, WP_009771938.1, WP_009774141.1, WP_009773135.1